CDP-diacylglycerol biosynthesis in Nocardia ninae NBRC 108245

Class: Phospholipid metabolism. Proteins placed by automatic annotation (unreviewed entries).

Sub-pathway: CDP-diacylglycerol from sn-glycerol 3-phosphate
Step 3 of 3: phosphatidate cytidylyltransferase (EC 2.7.7.41). Genes: NN4_20820 (A0A511MA80)
  a 1,2-diacyl-sn-glycero-3-phosphate + CTP + H(+) = a CDP-1,2-diacyl-sn-glycerol + diphosphate [RHEA:16229]
